Cellular respiration > oxidative phosphorylation > cytochrome c reductase complex > peptidase component MPP heterodimer > subunit beta
Sorghum bicolor, MapMan bin assignment (PLAZA 5.0)

Identifier: 2.4.3.3.2
Parent bin: Cellular respiration > oxidative phosphorylation > cytochrome c reductase complex > peptidase component MPP heterodimer

Genes assigned to this bin (2):
- LOC8054202 (probable mitochondrial-processing peptidase subunit beta, mitochondrial)
- LOC8069779 (probable mitochondrial-processing peptidase subunit beta, mitochondrial)
